# Protein translocation > chloroplast > inner envelope TIC translocation system > AAA-ATPase motor complex > malate dehydrogenase component

Organism: Actinidia chinensis
Source: MapMan bin assignment (PLAZA 5.0)

Genes assigned to this bin (2):
- Actinidia04891
- Actinidia35000

Identifier: 23.1.3.4.3
Parent bin: Protein translocation > chloroplast > inner envelope TIC translocation system > AAA-ATPase motor complex
